L-phenylalanine degradation in Streptomyces tubercidicus

Class: Amino-acid degradation. Proteins placed by automatic annotation (unreviewed entries).

Sub-pathway: acetoacetate and fumarate from L-phenylalanine
Step 4 of 6: homogentisate 1,2-dioxygenase (EC 1.13.11.5). Genes: hmgA_2 (Stube_55010, A0A640UXE7)
  homogentisate + O2 = 4-maleylacetoacetate + H(+) [RHEA:15449]

Not placed at a step:
Other members. Genes: Stube_37110 (A0A640USE1)
